MapMan bin: Protein translocation > chloroplast > outer envelope TOC translocation system > translocation channel (Toc75-III)
Species: Lotus japonicus
Database: MapMan bin assignment (PLAZA 5.0)
Identifier: 23.1.2.1
Parent bin: Protein translocation > chloroplast > outer envelope TOC translocation system

Genes assigned to this bin (1):
- Lj3g0007907
